L-lysine biosynthesis via AAA pathway in Saccharolobus islandicus REY15A

Class: Amino-acid biosynthesis. Proteins placed by automatic annotation (unreviewed entries).

Sub-pathway: L-alpha-aminoadipate from 2-oxoglutarate
Step 1 of 5: homocitrate synthase (EC 2.3.3.14). Genes: SiRe_1108 (F0NHF4)
  acetyl-CoA + 2-oxoglutarate + H2O = (2R)-homocitrate + CoA + H(+) [RHEA:12929]

Sub-pathway: L-lysine from L-alpha-aminoadipate (Thermus route)
Step 2 of 5: [amino-group carrier protein]-L-2-aminoadipate 6-kinase (EC 2.7.2.17); [amino-group carrier protein]-L-glutamate 6-kinase (EC 2.7.2.19). Genes: lysZ (SiRe_1854, F0NI32)
  [amino-group carrier protein]-C-terminal-N-(1,4-dicarboxybutan-1-yl)-L-glutamine + ATP = [amino-group carrier protein]-C-terminal-N-(1-carboxy-5-phosphooxy-5-oxopentan-1-yl)-L-glutamine + ADP [RHEA:41944]
  [amino-group carrier protein]-C-terminal-gamma-(L-glutamyl)-L-glutamate + ATP = [amino-group carrier protein]-C-terminal-gamma-(5-phospho-L-glutamyl)-L-glutamate + ADP [RHEA:52632]
Step 3 of 5: [amino-group carrier protein]-6-phospho-L-2-aminoadipate reductase (EC 1.2.1.103); [amino-group carrier protein]-5-phospho-L-glutamate reductase (EC 1.2.1.106). Genes: lysY (SiRe_1855, F0NI33)
  [amino-group carrier protein]-C-terminal-N-(1-carboxy-5-oxopentan-1-yl)-L-glutamine + phosphate + NADP(+) = [amino-group carrier protein]-C-terminal-N-(1-carboxy-5-phosphooxy-5-oxopentan-1-yl)-L-glutamine + NADPH + H(+) [RHEA:41948]
  [amino-group carrier protein]-C-terminal-gamma-(L-glutamyl-5-semialdehyde)-L-glutamate + phosphate + NADP(+) = [amino-group carrier protein]-C-terminal-gamma-(5-phospho-L-glutamyl)-L-glutamate + NADPH + H(+) [RHEA:52668]
Step 4 of 5: [amino group carrier protein]-gamma-(L-lysyl)-L-glutamate aminotransferase (EC 2.6.1.118); [amino-group carrier protein]-gamma-(L-ornithyl)-L-glutamate aminotransferase (EC 2.6.1.124). Genes: lysJ (SiRe_1850, F0NI28)
  [amino-group carrier protein]-C-terminal-gamma-(L-lysyl)-L-glutamate + 2-oxoglutarate = [amino-group carrier protein]-C-terminal-N-(1-carboxy-5-oxopentan-1-yl)-L-glutamine + L-glutamate [RHEA:41952]
  [amino-group carrier protein]-C-terminal-gamma-(L-ornithyl)-L-glutamate + 2-oxoglutarate = [amino-group carrier protein]-C-terminal-gamma-(L-glutamyl-5-semialdehyde)-L-glutamate + L-glutamate [RHEA:52672]
Step 5 of 5: [amino group carrier protein]-lysine hydrolase (EC 3.5.1.130); [amino group carrier protein]-ornithine hydrolase (EC 3.5.1.132). Genes: lysK (SiRe_1849, F0NI27)
  [amino-group carrier protein]-C-terminal-gamma-(L-lysyl)-L-glutamate + H2O = [amino-group carrier protein]-C-terminal-L-glutamate + L-lysine [RHEA:48684]
  [amino-group carrier protein]-C-terminal-gamma-(L-ornithyl)-L-glutamate + H2O = [amino-group carrier protein]-C-terminal-L-glutamate + L-ornithine [RHEA:52676]
